L-kynurenine degradation in Acanthocheilonema viteae

Class: Amino-acid degradation. Proteins placed by automatic annotation (unreviewed entries).

Sub-pathway: L-alanine and anthranilate from L-kynurenine
Step 1 of 1: kynureninase (EC 3.7.1.3). Genes: NAV_LOCUS3118 (A0A498SGL5)
  L-kynurenine + H2O = anthranilate + L-alanine + H(+) [RHEA:16813]
  3-hydroxy-L-kynurenine + H2O = 3-hydroxyanthranilate + L-alanine + H(+) [RHEA:25143]
